Selenocompound metabolism in Pseudomonas ceruminis
Subsystem of 2740516.4 (emmamglass/ProbioticsAndWomensHealth), a genome-scale metabolic model of Pseudomonas ceruminis. It holds 9 reactions and 31 genes.
The model file names no subsystems; reactions are grouped by the subsystem or pathway that their identifiers have in BiGG, VMH, KEGG or MetaCyc, so a group may be only a fragment of its pathway.
Gene identifiers with a prefix, such as sali:L593_11230, appear to be sequence matches in KEGG and can belong to other species.

1. Hydrogen selenide:NADP+ oxidoreductase (rxn32752_c), EC 1.8.1.-, 1.8.1.9
   3 NADPH + 4 H+ + Selenite <=> 3 H2O + 3 NADP + Selenide  (cytosol)
   Genes: sali:L593_11230 or ipo:Ilyop_2474 or gor:KTR9_0674 or mhib:MHIB_16910 or git:C6V83_10585 or tnr:Thena_0898 or acti:UA75_19430

2. Selenide,Water Dikinase (rxn27531_c), EC 2.7.9.3
   H2O + ATP + Selenide <=> Selenophosphate + Phosphate + AMP + H+  (cytosol)
   Genes: ypac:CEW88_04030 or ppb:PPUBIRD1_0872

3. Selenocysteine synthase (rxn35492_c), EC 2.9.1.1
   L-Seryl-tRNA(Sec) + Selenophosphate <=> L-Selenocysteinyl-tRNA(Sec) + Phosphate + 2 H+  (cytosol)
   Genes: ppt:PPS_0490

4. methaneselenol:NADP+ oxidoreductase (rxn16213_c), EC 1.8.1.9
   Methylselenic acid + 2 NADPH + 3 H+ <=> Methaneselenol + 2 H2O + 2 NADP  (cytosol)
   Genes: sali:L593_11230 or ipo:Ilyop_2474 or gor:KTR9_0674 or mhib:MHIB_16910 or git:C6V83_10585 or tnr:Thena_0898 or acti:UA75_19430

5. Selenomethionine methanethiol-lyase (deaminating) (rxn03263_c), EC 4.4.1.1, 4.4.1.11
   Selenomethionine + H2O <=> Methaneselenol + NH3 + 2-Oxobutyrate  (cytosol)
   Genes: ppg:PputGB1_4541 or ppw:PputW619_3903 or cbi:CLJ_B0032

6. Se-methyl-L-selenocysteine methaneselenol-lyase (deaminating; pyruvate-forming) (rxn16207_c), EC 4.4.1.16
   Se-Methylselenocysteine + H2O <=> NH3 + Pyruvate + Methaneselenol  (cytosol)
   Genes: ppw:PputW619_3903

7. Selenocystathionine L-homocysteine-lyase (deaminating) (rxn03379_c), EC 4.4.1.8
   Selenocystathionine + H2O <=> Selenohomocysteine + NH3 + Pyruvate  (cytosol)
   Genes: ppg:PputGB1_3161 or pfs:PFLU_2239

8. 5-methyltetrahydropteroyltri-L-glutamate:L-selenohomocysteine Se-methyltransferase (rxn16206_c), EC 2.1.1.13, 2.1.1.14
   5-Methyltetrahydropteroyltri-L-glutamate + Selenohomocysteine <=> Tetrahydropteroyltri-L-glutamate + Selenomethionine  (cytosol)
   Genes: pazo:AYR47_28195 or ppw:PputW619_1888 or daa:AKL17_2636 or gry:D7I44_01340

9. ATP:selenate adenylyltransferase (rxn23129_c), EC 2.7.7.4
   Selenate + ATP <=> PPi + Adenylylselenate  (cytosol)
   Genes: ppu:PP_1303 or shum:STHU_30310 or tpty:NCTC11468_00916 or rpe:RPE_1761 or maqu:Maq22A_c18930 or mno:Mnod_1799 or nja:NSJP_1464 or ppw:PputW619_0911 or acry:AC20117_02190 or nio:NITINOP_1277 or cdq:BOQ54_18705 or pmob:HG718_01310

Genes: sali:L593_11230, ipo:Ilyop_2474, gor:KTR9_0674, mhib:MHIB_16910, git:C6V83_10585, tnr:Thena_0898, acti:UA75_19430, ypac:CEW88_04030, ppb:PPUBIRD1_0872, ppg:PputGB1_3161, pfs:PFLU_2239, ppt:PPS_0490, ppg:PputGB1_4541, ppw:PputW619_3903, cbi:CLJ_B0032, ppu:PP_1303, shum:STHU_30310, tpty:NCTC11468_00916, rpe:RPE_1761, maqu:Maq22A_c18930, mno:Mnod_1799, nja:NSJP_1464, ppw:PputW619_0911, acry:AC20117_02190, nio:NITINOP_1277, cdq:BOQ54_18705, pmob:HG718_01310, pazo:AYR47_28195, ppw:PputW619_1888, daa:AKL17_2636, gry:D7I44_01340